Organism: Setaria italica
Source: MapMan bin assignment (PLAZA 5.0)

Genes assigned to this bin (2):
- Seita.1G113300
- Seita.3G397400

MapMan bin: Photosynthesis > photophosphorylation > photosystem II > assembly > assembly factor (LPA3)
Identifier: 1.1.1.3.3
Parent bin: Photosynthesis > photophosphorylation > photosystem II > assembly
